Cell cycle organisation > organellar DNA replication > genome stability maintenance > recombinase (RecA)
Oryza brachyantha, MapMan bin assignment (PLAZA 5.0)

Identifier: 13.5.8.1
Parent bin: Cell cycle organisation > organellar DNA replication > genome stability maintenance

Genes assigned to this bin (4):
LOC102713142, LOC102721872, OB01G52720, OB03G34930
